# Coenzyme metabolism > biotin biosynthesis > 7-keto-8-aminopelargonic acid (KAPA) synthase

Organism: Saccharum spontaneum
Source: MapMan bin assignment (PLAZA 5.0)

Genes assigned to this bin (1):
- Sspon.01G0014300-1A

Identifier: 7.6.1
Parent bin: Coenzyme metabolism > biotin biosynthesis
